Organism: Kordia antarctica. Proteins placed by automatic annotation (unreviewed entries).

Sub-pathway: L-leucine from 3-methyl-2-oxobutanoate
Step 2 of 4: 3-isopropylmalate dehydratase (EC 4.2.1.33). Genes: leuC (IMCC3317_32380, A0A7L4ZML9), leuD1 (IMCC3317_32370, A0A7L4ZPQ8)
  (2R,3S)-3-isopropylmalate = (2S)-2-isopropylmalate [RHEA:32287]
Step 3 of 4: 3-isopropylmalate dehydrogenase (EC 1.1.1.85). Genes: leuB (IMCC3317_32360, A0A7L4ZMD4)
  (2R,3S)-3-isopropylmalate + NAD(+) = 4-methyl-2-oxopentanoate + CO2 + NADH [RHEA:32271]
Step 4 of 4: branched-chain-amino-acid transaminase (EC 2.6.1.42). Genes: ilvK (IMCC3317_21610, A0A7L4ZJV2)
  L-leucine + 2-oxoglutarate = 4-methyl-2-oxopentanoate + L-glutamate [RHEA:18321]
  L-isoleucine + 2-oxoglutarate = (S)-3-methyl-2-oxopentanoate + L-glutamate [RHEA:24801]
  L-valine + 2-oxoglutarate = 3-methyl-2-oxobutanoate + L-glutamate [RHEA:24813]
Step 4 of 4: branched-chain-amino-acid transaminase (EC 2.6.1.42). Genes: ilvE (IMCC3317_15490, A0A7L4ZI41)
  L-isoleucine + 2-oxoglutarate = (S)-3-methyl-2-oxopentanoate + L-glutamate [RHEA:24801]
  L-valine + 2-oxoglutarate = 3-methyl-2-oxobutanoate + L-glutamate [RHEA:24813]
  L-leucine + 2-oxoglutarate = 4-methyl-2-oxopentanoate + L-glutamate [RHEA:18321]

Pathway: L-leucine biosynthesis (amino-acid biosynthesis) in Kordia antarctica.
